Glycine biosynthesis in Singulisphaera acidiphila DSM 18658

Class: Amino-acid biosynthesis. Proteins placed by automatic annotation (unreviewed entries).

Sub-pathway: glycine from L-serine
Step 1 of 1: glycine hydroxymethyltransferase (EC 2.1.2.1). Genes: glyA (Sinac_1162, L0D9P7)
  (6R)-5,10-methylene-5,6,7,8-tetrahydrofolate + glycine + H2O = (6S)-5,6,7,8-tetrahydrofolate + L-serine [RHEA:15481]
